EMBL GEMs Kocuria polaris CMS 76or: Tyrosine, Tryptophan, and Phenylalanine Metabolism
Organism: Kocuria polaris CMS 76or
21 reactions and 22 genes.
The model file names no subsystems; reactions are grouped by the subsystem or pathway that their identifiers have in BiGG, VMH, KEGG or MetaCyc, so a group may be only a fragment of its pathway.

reaction | equation | compartment | EC | gene rule | PMID
3-deoxy-D-arabino-heptulosonate 7-phosphate synthetase | D-Erythrose 4-phosphate + H2O + Phosphoenolpyruvate → 2-Dehydro-3-deoxy-D-arabino-heptonate 7-phosphate + Phosphate | cytosol | 2.5.1.54 | WP_031283120.1 | -
3-dehydroquinate synthase | 2-Dehydro-3-deoxy-D-arabino-heptonate 7-phosphate → 3-Dehydroquinate + Phosphate | cytosol | 4.2.3.4 | WP_035928508.1 | -
3-dehydroquinate dehydratase, irreversible | 3-Dehydroquinate → 3-Dehydroshikimate + H2O | cytosol | 4.2.1.10 | WP_017832195.1 or WP_035925086.1 | -
Shikimate dehydrogenase | 3-Dehydroshikimate + H+ + Nicotinamide adenine dinucleotide phosphate - reduced ⇌ Nicotinamide adenine dinucleotide phosphate + Shikimate | cytosol | 1.1.1.282 | WP_017833453.1 or WP_052133030.1 | -
Shikimate kinase | ATP + Shikimate → ADP + H+ + Shikimate 5-phosphate | cytosol | 2.7.1.71 | WP_035928511.1 | -
3-phosphoshikimate 1-carboxyvinyltransferase | Phosphoenolpyruvate + Shikimate 5-phosphate ⇌ 5-O-(1-Carboxyvinyl)-3-phosphoshikimate + Phosphate | cytosol | 2.5.1.19 | WP_035927529.1 | -
Chorismate synthase | 5-O-(1-Carboxyvinyl)-3-phosphoshikimate → Chorismate + Phosphate | cytosol | 4.2.3.5 | WP_017832292.1 | -
Anthranilate synthase | Chorismate + L-Glutamine → Anthranilate + L-Glutamate + H+ + Pyruvate | cytosol | 4.1.3.27 | WP_017833957.1 or WP_035925428.1 | -
Anthranilate phosphoribosyltransferase | Anthranilate + 5-Phospho-alpha-D-ribose 1-diphosphate → Diphosphate + N-(5-Phospho-D-ribosyl)anthranilate | cytosol | 2.4.2.18 | WP_035930390.1 | -
Phosphoribosylanthranilate isomerase (irreversible) | N-(5-Phospho-D-ribosyl)anthranilate → 1-(2-Carboxyphenylamino)-1-deoxy-D-ribulose 5-phosphate | cytosol | 5.3.1.24 | priA | -
Indole-3-glycerol-phosphate synthase | 1-(2-Carboxyphenylamino)-1-deoxy-D-ribulose 5-phosphate + H+ → C'-(3-Indolyl)-glycerol 3-phosphate + CO2 + H2O | cytosol | 4.1.1.48 | - | -
Tryptophan synthase (indoleglycerol phosphate) | C'-(3-Indolyl)-glycerol 3-phosphate + L-Serine → Glyceraldehyde 3-phosphate + H2O + L-Tryptophan | cytosol | 4.2.1.20 | WP_035924010.1 and WP_052132747.1 | -
Tryptophan synthase (indoleglycerol phosphate) | C'-(3-Indolyl)-glycerol 3-phosphate → Glyceraldehyde 3-phosphate + Indole | cytosol | 4.2.1.20 | WP_035924010.1 and WP_052132747.1 | -
Tryptophan synthase (indole) | Indole + L-Serine → H2O + L-Tryptophan | cytosol | 4.2.1.20 | WP_035924010.1 and WP_052132747.1 | -
Phenylalanine transaminase | 2-Oxoglutarate + L-Phenylalanine ⇌ L-Glutamate + Phenylpyruvate | cytosol | 2.6.1.9 | WP_017833402.1 or WP_035923667.1 or WP_035924906.1 or WP_052132653.1 | -
Tyrosine transaminase | 2-Oxoglutarate + L-Tyrosine ⇌ 3-(4-Hydroxyphenyl)pyruvate + L-Glutamate | cytosol | 2.6.1.1, 2.6.1.5, 2.6.1.57 | WP_017833402.1 or WP_035923667.1 or WP_035924906.1 | -
Chorismate mutase | Chorismate → Prephenate | cytosol | 5.4.99.5 | E2R59_RS15380 | -
Prephenate dehydrogenase | Nicotinamide adenine dinucleotide + Prephenate → 3-(4-Hydroxyphenyl)pyruvate + CO2 + Nicotinamide adenine dinucleotide - reduced | cytosol | 1.3.1.12 | E2R59_RS15380 or WP_017833719.1 | -
Prephenate dehydratase | H+ + Prephenate → CO2 + H2O + Phenylpyruvate | cytosol | 4.2.1.91 | WP_052132865.1 | -
Indole 3 pyruvate decarboxylase | H+ + Indolepyruvate ⇌ CO2 + Indole 3 acetaldehyde | cytosol | 4.1.1.74 | - | -
Indolepyruvate ferredoxin oxidoreductase | Coenzyme A + Indolepyruvate + Ferredoxin (oxidized form 4:2) ⇌ CO2 + H+ + Ferredoxin (reduced form 4:2) + S-2-(indol-3-yl)acetyl-CoA | cytosol | - | - | -